A KEGG organism pathway
Organism: Peteryoungia desertarenae (Prokaryotes > Bacteria > Alphaproteobacteria > Peteryoungia)
Genes are placed on KEGG's reference pathway by orthology. The organism may not use every step.
Only part of this genome's gene assignments is listed here.

Interactions and regulation (reference wiring, genes placed by orthology):
* Key: -> activation, -| inhibition, => induced expression, =| repressed expression, --- binding, -+- dissociation, ..> indirect effect, -/- lost interaction, ... state change.
* FE840_014445 [iscS] -> sseA
* FE840_014445 [iscS] -> FE840_003050 [tusA]
* moaD -> FE840_010970 [MOCS2B]

Genes:
* mnmA (FE840_017210): tRNA 2-thiouridine(34) synthase MnmA [K00566; EC 2.8.1.13]
* sseA (FE840_012375): 3-mercaptopyruvate sulfurtransferase [K01011; EC 2.8.1.1, 2.8.1.2]
* thiS (FE840_004195): sulfur carrier protein [K03154]
* FE840_010970: molybdenum cofactor biosynthesis protein MoaE [K03635; EC 2.8.1.12]
* moaD (FE840_010975): sulfur-carrier protein [K03636]
* moaC (FE840_013035): cyclic pyranopterin monophosphate synthase MoaC [K03637; EC 4.6.1.17]
* moaB (FE840_008345): molybdenum cofactor biosynthesis protein B [K03638; EC 2.7.7.75]
* moaA (FE840_014995): GTP 3',8-cyclase MoaA [K03639; EC 4.1.99.22]
* FE840_003050: sulfurtransferase TusA family protein [K04085; EC 2.8.1.-]
* FE840_014445: cysteine desulfurase [K04487; EC 2.8.1.7]

This pathway is Sulfur relay system - Peteryoungia desertarenae.
KEGG pathway pdes04122
Class: Genetic Information Processing > Folding, sorting and degradation
